S-adenosyl-L-methionine biosynthesis in Sulfurivirga caldicuralii

Class: Amino-acid biosynthesis. Proteins placed by automatic annotation (unreviewed entries).

Sub-pathway: S-adenosyl-L-methionine from L-methionine
Step 1 of 1: methionine adenosyltransferase (EC 2.5.1.6). Genes: metK (SAMN05443662_0402, A0A1N6DTH5)
  L-methionine + ATP + H2O = S-adenosyl-L-methionine + phosphate + diphosphate [RHEA:21080]
